Glycolysis in Olivibacter SDN3

Genome GCF_014334135.1 (Bacteroidota); 13 of 18 orthologous groups present.

- Glk, Glucokinase (COG0837; EC 2.7.1.2): H8S90_RS23155 (WP_187340150.1, 345 aa)
  D-glucose + ATP = D-glucose 6-phosphate + ADP + H(+)
- Pgi, Glucose-6-phosphate isomerase (COG0166; EC 5.3.1.9): H8S90_RS03340 (WP_187341185.1, 548 aa)
  alpha-D-glucose 6-phosphate = beta-D-fructose 6-phosphate
- OxdD, Oxalate decarboxylase/archaeal phosphoglucose isomerase (COG2140; EC 5.3.1.9): H8S90_RS08220 (WP_187342075.1, 183 aa)
  alpha-D-glucose 6-phosphate = beta-D-fructose 6-phosphate
- PfkA, 6-phosphofructokinase, ATP- or PPi-dependent (COG0205; EC 2.7.1.11;EC 2.7.1.90): H8S90_RS04225 (WP_187341345.1, 324 aa), H8S90_RS16120 (WP_187338876.1, 328 aa)
  beta-D-fructose 6-phosphate + ATP = beta-D-fructose 1,6-bisphosphate + ADP + H(+); beta-D-fructose 6-phosphate + diphosphate = beta-D-fructose 1,6-bisphosphate + phosphate + H(+)
- RbsK, 6-phosphofructokinase, ribokinase family (COG0524; EC 2.7.1.11): H8S90_RS02735 (WP_187341078.1, 333 aa), H8S90_RS07910 (WP_187342023.1, 304 aa), H8S90_RS20165 (WP_187339602.1, 305 aa), H8S90_RS21580 (WP_187339866.1, 303 aa), H8S90_RS21850 (WP_222852162.1, 302 aa)
  beta-D-fructose 6-phosphate + ATP = beta-D-fructose 1,6-bisphosphate + ADP + H(+)
- Fba, Fructose bisphosphate aldolase, class II (COG0191; EC 4.1.2.13): H8S90_RS22740 (WP_187340075.1, 359 aa)
  beta-D-fructose 1,6-bisphosphate = D-glyceraldehyde 3-phosphate + dihydroxyacetone phosphate
- FbaB, Fructose bisphosphate aldolase, class IA (COG1830; EC 4.1.2.13): H8S90_RS00950 (WP_187340795.1, 354 aa)
  beta-D-fructose 1,6-bisphosphate = D-glyceraldehyde 3-phosphate + dihydroxyacetone phosphate
- TpiA, Triosephosphate isomerase (COG0149; EC 5.3.1.1): H8S90_RS19950 (WP_187339562.1, 254 aa)
  D-glyceraldehyde 3-phosphate = dihydroxyacetone phosphate
- GapA, Glyceraldehyde-3-phosphate dehydrogenase (COG0057; EC 1.2.1.12): H8S90_RS00350 (WP_187340678.1, 334 aa), H8S90_RS09845 (WP_187342371.1, 332 aa), H8S90_RS16130 (WP_187338878.1, 331 aa), H8S90_RS17105 (WP_187339068.1, 482 aa)
  D-glyceraldehyde 3-phosphate + phosphate + NAD(+) = (2R)-3-phospho-glyceroyl phosphate + NADH + H(+)
- Pgk, 3-phosphoglycerate kinase (COG0126; EC 2.7.2.3): H8S90_RS00340 (WP_305082284.1, 396 aa)
  (2R)-3-phosphoglycerate + ATP = (2R)-3-phospho-glyceroyl phosphate + ADP
- GpmI, Phosphoglycerate mutase, BPG-independent (COG0696; EC 5.4.2.12): H8S90_RS20535 (WP_187339671.1, 505 aa)
  (2R)-2-phosphoglycerate = (2R)-3-phosphoglycerate
- Eno, Enolase (COG0148; EC 4.2.1.11): H8S90_RS01710 (WP_187340906.1, 430 aa)
  (2R)-2-phosphoglycerate = phosphoenolpyruvate + H2O
- PykF, Pyruvate kinase (COG0469; EC 2.7.1.40): H8S90_RS06165 (WP_187341701.1, 476 aa)
  pyruvate + ATP = phosphoenolpyruvate + ADP + H(+)
Not found in this genome: Hxk (COG5026), Pfk2 (COG4809), Fba1 (COG3588), GpmA (COG0588), ApgM (COG3635)
